Nitrate reduction (denitrification) in Achromobacter spanius

Class: Nitrogen metabolism. Proteins placed by automatic annotation (unreviewed entries).

Sub-pathway: dinitrogen from nitrate
Step 2 of 4: nitrite reductase (NO-forming) (EC 1.7.2.1). Genes: nirK (CLM73_10095, A0A2S0I5X9)
  nitric oxide + Fe(III)-[cytochrome c] + H2O = Fe(II)-[cytochrome c] + nitrite + 2 H(+) [RHEA:15233]
Step 4 of 4: nitrous-oxide reductase (EC 1.7.2.4). Genes: nosZ (CLM73_19115, A0A2S0IAQ8)
  N2 + 2 Fe(III)-[cytochrome c] + H2O = nitrous oxide + 2 Fe(II)-[cytochrome c] + 2 H(+) [RHEA:43108]
